Acetyl-CoA biosynthesis in Metabacillus lacus

Class: Metabolic intermediate biosynthesis. Proteins placed by automatic annotation (unreviewed entries).

Sub-pathway: acetyl-CoA from acetate
Step 1 of 2: acetate kinase (EC 2.7.2.1). Genes: ackA (GJU40_06015, A0A7X2IXQ5)
  acetate + ATP = acetyl phosphate + ADP [RHEA:11352]
